Pathway: One carbon pool by folate - Pseudomonas tohonis
KEGG pathway ptw00670
Organism: Pseudomonas tohonis (Prokaryotes > Bacteria > other Gammaproteobacteria > Pseudomonas)
Derived from the reference map by orthology, which does not show that the pathway is active here.
Class: Metabolism > Metabolism of cofactors and vitamins

Methionine degradation (module M00035, complete in this genome)
Step 1: L-Methionine => S-Adenosyl-L-methionine. Orthophosphate + Diphosphate + S-Adenosyl-L-methionine <=> ATP + L-Methionine + H2O (R00177, EC 2.5.1.6). Catalysed by S-adenosylmethionine synthetase: metK (TUM18999_05780).
Step 2: S-Adenosyl-L-methionine => S-Adenosyl-L-homocysteine. S-Adenosyl-L-methionine + DNA cytosine <=> S-Adenosyl-L-homocysteine + 5-Methylcytosine in DNA (R04858, EC 2.1.1.37). Catalysed by DNA (cytosine-5)-methyltransferase 1: TUM18999_21610, TUM18999_46880.
Step 3: S-Adenosyl-L-homocysteine => L-Homocysteine. S-Adenosyl-L-homocysteine + H2O <=> Adenosine + L-Homocysteine (R00192, EC 3.13.2.1). Catalysed by adenosylhomocysteinase: ahcY (TUM18999_05690).
Step 4: L-Serine + L-Homocysteine => L-Cystathionine. L-Serine + L-Homocysteine <=> L-Cystathionine + H2O (R01290, EC 4.2.1.22). Catalysed by cystathionine beta-synthase: TUM18999_05420.

Betaine biosynthesis, choline => betaine (module M00555, complete in this genome)
Step 1: Choline => Betaine aldehyde. Choline + Acceptor <=> Betaine aldehyde + Reduced acceptor (R01025, EC 1.1.99.1). Catalysed by choline dehydrogenase: TUM18999_12040, betA (TUM18999_06050).
Step 2: Betaine aldehyde => Betaine. Betaine aldehyde + NAD+ + H2O <=> Betaine + NADH + 2 H+ (R02565, EC 1.2.1.8). Catalysed by betaine-aldehyde dehydrogenase: TUM18999_21720, betB (TUM18999_06060), TUM18999_10590. Alternatively: Betaine aldehyde + NADP+ + H2O <=> Betaine + NADPH + 2 H+ (R02566, EC 1.2.1.8). Catalysed by betaine-aldehyde dehydrogenase: TUM18999_21720, betB, TUM18999_10590.

C1-unit interconversion, prokaryotes (module M00140, partly present)
Step 1: Tetrahydrofolate <=> 5,10-Methylenetetrahydrofolate. 5,10-Methylenetetrahydrofolate + Glycine + H2O <=> Tetrahydrofolate + L-Serine (R00945, EC 2.1.2.1). Catalysed by glycine hydroxymethyltransferase: glyA1_2 (TUM18999_48200), glyA1_1 (TUM18999_06410), glyA2 (TUM18999_11330).
Step 2: 5,10-Methylenetetrahydrofolate <=> 5,10-Methenyltetrahydrofolate. 5,10-Methylenetetrahydrofolate + NADP+ <=> 5,10-Methenyltetrahydrofolate + NADPH (R01220, EC 1.5.1.5). Catalysed by methylenetetrahydrofolate dehydrogenase (NADP+) / methenyltetrahydrofolate cyclohydrolase: folD (TUM18999_20170).
Step 3: 5,10-Methenyltetrahydrofolate <=> 10-Formyltetrahydrofolate. 5,10-Methenyltetrahydrofolate + H2O <=> 10-Formyltetrahydrofolate + H+ (R01655, EC 3.5.4.9). Catalysed by methylenetetrahydrofolate dehydrogenase (NADP+) / methenyltetrahydrofolate cyclohydrolase: folD.
Step 4: 10-Formyltetrahydrofolate <=> Tetrahydrofolate. Reaction R00943. No gene is listed for this step.

Further reactions
* L-Cystathionine => L-Cysteine. L-Cystathionine + H2O <=> L-Cysteine + Ammonia + 2-Oxobutanoate (R01001, EC 4.4.1.1). Catalysed by cystathionine gamma-lyase: TUM18999_05430.
* 5-Methyltetrahydrofolate <=> Tetrahydrofolate. 5-Methyltetrahydrofolate + L-Homocysteine <=> Tetrahydrofolate + L-Methionine (R00946, EC 2.1.1.13). Catalysed by 5-methyltetrahydrofolate--homocysteine methyltransferase: metH (TUM18999_20660).
* Tetrahydrofolate <=> 5,10-Methylenetetrahydrofolate. [Protein]-S8-aminomethyldihydrolipoyllysine + Tetrahydrofolate <=> Dihydrolipoylprotein + 5,10-Methylenetetrahydrofolate + Ammonia (R04125, EC 2.1.2.10). Catalysed by glycine cleavage system T protein (aminomethyltransferase): TUM18999_32710, gcvT (TUM18999_03990).
* 5,10-Methylenetetrahydrofolate <=> Dihydrofolate. dUMP + 5,10-Methylenetetrahydrofolate <=> Dihydrofolate + dTMP (R02101, EC 2.1.1.45). Catalysed by thymidylate synthase: TUM18999_51710, thyA (TUM18999_04850).
* Dihydrofolate <=> Tetrahydrofolate. Tetrahydrofolate + NAD+ <=> Dihydrofolate + NADH + H+ (R00936, EC 1.5.1.3). Catalysed by dihydrofolate reductase: folA (TUM18999_04890); dihydromonapterin reductase / dihydrofolate reductase: folM (TUM18999_50740); dihydrofolate reductase (trimethoprim resistance protein): TUM18999_61460.
* Dihydrofolate <=> Tetrahydrofolate. Tetrahydrofolate + NADP+ <=> Dihydrofolate + NADPH + H+ (R00939, EC 1.5.1.3). Catalysed by dihydrofolate reductase: folA; dihydromonapterin reductase / dihydrofolate reductase: folM; dihydrofolate reductase (trimethoprim resistance protein): TUM18999_61460.
* 5,10-Methylenetetrahydrofolate => 5-Methyltetrahydrofolate. 5-Methyltetrahydrofolate + NAD+ <=> 5,10-Methylenetetrahydrofolate + NADH + H+ (R07168, EC 1.5.1.54). Catalysed by methylenetetrahydrofolate reductase (NADH): metF (TUM18999_05680).
* 5,10-Methenyltetrahydrofolate => Folinic acid. Folinic acid <=> 5,10-Methenyltetrahydrofolate + H2O (R02300, EC 2.1.2.10). Catalysed by glycine cleavage system T protein (aminomethyltransferase): TUM18999_32710, gcvT.
* Folinic acid => 5,10-Methenyltetrahydrofolate. ATP + Folinic acid + H+ <=> ADP + Orthophosphate + 5,10-Methenyltetrahydrofolate (R02301, EC 6.3.3.2). Catalysed by 5-formyltetrahydrofolate cyclo-ligase: TUM18999_03890.
* 5,10-Methenyltetrahydrofolate => Tetrahydrofolate. 5'-Phosphoribosylglycinamide + 5,10-Methenyltetrahydrofolate + H2O <=> 5'-Phosphoribosyl-N-formylglycinamide + Tetrahydrofolate (R04326, EC 2.1.2.2). Catalysed by phosphoribosylglycinamide formyltransferase 1: purN (TUM18999_45470).
* 10-Formyltetrahydrofolate => Tetrahydrofolate. 10-Formyltetrahydrofolate + H2O <=> Formate + Tetrahydrofolate (R00944, EC 3.5.1.10). Catalysed by formyltetrahydrofolate deformylase: purU1 (TUM18999_14350), purU2 (TUM18999_06460).
* 10-Formyltetrahydrofolate <=> Tetrahydrofolate. 10-Formyltetrahydrofolate + 5'-Phosphoribosylglycinamide <=> Tetrahydrofolate + 5'-Phosphoribosyl-N-formylglycinamide (R04325, EC 2.1.2.2). Catalysed by phosphoribosylglycinamide formyltransferase 1: purN.
* 10-Formyltetrahydrofolate <=> Tetrahydrofolate. 10-Formyltetrahydrofolate + 1-(5'-Phosphoribosyl)-5-amino-4-imidazolecarboxamide <=> Tetrahydrofolate + 1-(5'-Phosphoribosyl)-5-formamido-4-imidazolecarboxamide (R04560, EC 2.1.2.3). Catalysed by phosphoribosylaminoimidazolecarboxamide formyltransferase / IMP cyclohydrolase: purH (TUM18999_54170).
* Folate => Tetrahydrofolate. Tetrahydrofolate + 2 NAD+ <=> Folate + 2 NADH + 2 H+ (R00937, EC 1.5.1.3). Catalysed by dihydrofolate reductase: folA; dihydrofolate reductase (trimethoprim resistance protein): TUM18999_61460.
* Folate => Tetrahydrofolate. Tetrahydrofolate + 2 NADP+ <=> Folate + 2 NADPH + 2 H+ (R00940, EC 1.5.1.3). Catalysed by dihydrofolate reductase: folA; dihydrofolate reductase (trimethoprim resistance protein): TUM18999_61460.
* Folate <=> Dihydrofolate. Dihydrofolate + NAD+ <=> Folate + NADH + H+ (R02235, EC 1.5.1.3). Catalysed by dihydrofolate reductase: folA; dihydrofolate reductase (trimethoprim resistance protein): TUM18999_61460.
* Folate <=> Dihydrofolate. Dihydrofolate + NADP+ <=> Folate + NADPH + H+ (R02236, EC 1.5.1.3). Catalysed by dihydrofolate reductase: folA; dihydrofolate reductase (trimethoprim resistance protein): TUM18999_61460.

Other genes on the map
* gcvP (TUM18999_32690): glycine dehydrogenase (decarboxylating) [K00281; EC 1.4.4.2]
* gcvP2 (TUM18999_04010): glycine dehydrogenase (decarboxylating) 2 [K00281; EC 1.4.4.2]
* lpdG (TUM18999_22470): dihydrolipoyl dehydrogenase [K00382; EC 1.8.1.4]
* lpd3 (TUM18999_33210): dihydrolipoyl dehydrogenase 3 [K00382; EC 1.8.1.4]
* gcvH1 (TUM18999_32680): glycine cleavage system H protein 1 [K02437]
* gcvH2 (TUM18999_04000): glycine cleavage system H protein 2 [K02437]

Modules complete in this genome
* Tetrahydrofolate biosynthesis, GTP => THF (M00126)
* Methionine degradation (M00035)
* Cysteine biosynthesis, homocysteine + serine => cysteine (M00338)
* Betaine biosynthesis, choline => betaine (M00555)
* Glycine cleavage system (M00621)
